L-leucine biosynthesis in Halovivax asiaticus JCM 14624

Class: Amino-acid biosynthesis. Proteins placed by automatic annotation (unreviewed entries).

Sub-pathway: L-leucine from 3-methyl-2-oxobutanoate
Step 2 of 4: 3-isopropylmalate dehydratase (EC 4.2.1.33). Genes: C479_11460 (M0BG50), C479_11465 (M0BGK3)
  (2R,3S)-3-isopropylmalate = (2S)-2-isopropylmalate [RHEA:32287]
Step 4 of 4: branched-chain-amino-acid transaminase (EC 2.6.1.42). Genes: ilvE (C479_13148, M0BCT6)
  L-isoleucine + 2-oxoglutarate = (S)-3-methyl-2-oxopentanoate + L-glutamate [RHEA:24801]
  L-leucine + 2-oxoglutarate = 4-methyl-2-oxopentanoate + L-glutamate [RHEA:18321]
  L-valine + 2-oxoglutarate = 3-methyl-2-oxobutanoate + L-glutamate [RHEA:24813]
